Organism: Tripterygium wilfordii
Source: MapMan bin assignment (PLAZA 5.0)

Protein factor (1):
TWI32G0742

Protein factor (2):
TWI36G1229, TWI56G1463

Protein factor (1):
TWI38G0009

MapMan bin: RNA processing > pre-mRNA splicing > U2-type-intron-specific major spliceosome > U4/U6 U5 small nuclear ribonucleoprotein particle (snRNP)
Identifier: 16.2.1.5
Parent bin: RNA processing > pre-mRNA splicing > U2-type-intron-specific major spliceosome
Child terms with annotated genes: RNA processing > pre-mRNA splicing > U2-type-intron-specific major spliceosome > U4/U6 U5 small nuclear ribonucleoprotein particle (snRNP) > protein factor (snRNP27) (1); RNA processing > pre-mRNA splicing > U2-type-intron-specific major spliceosome > U4/U6 U5 small nuclear ribonucleoprotein particle (snRNP) > protein factor (SNU23) (2); RNA processing > pre-mRNA splicing > U2-type-intron-specific major spliceosome > U4/U6 U5 small nuclear ribonucleoprotein particle (snRNP) > protein factor (PRPF3) (1)
